# Caprolactam degradation - Pseudomonas phenolilytica
KEGG pathway pphn00930
Organism: Pseudomonas phenolilytica (Prokaryotes > Bacteria > other Gammaproteobacteria > Pseudomonas)
The steps and any description are KEGG's general ones. This genome's genes are matched to them by orthology.
Class: Metabolism > Xenobiotics biodegradation and metabolism

Reactions
* 5-Carboxy-2-pentenoyl-CoA => (3S)-3-Hydroxyadipyl-CoA. 5-Carboxy-2-pentenoyl-CoA + H2O <=> (3S)-3-Hydroxyadipyl-CoA (R06942, EC 4.2.1.17). Catalysed by enoyl-CoA hydratase: HU825_13600, HU825_14675; 3-hydroxyacyl-CoA dehydrogenase / enoyl-CoA hydratase / 3-hydroxybutyryl-CoA epimerase / enoyl-CoA isomerase: fadB (HU825_12965).
* (3S)-3-Hydroxyadipyl-CoA => 3-Oxoadipyl-CoA. (3S)-3-Hydroxyadipyl-CoA + NAD+ <=> 3-Oxoadipyl-CoA + NADH + H+ (R06941, EC 1.1.1.35). Catalysed by 3-hydroxyacyl-CoA dehydrogenase / enoyl-CoA hydratase / 3-hydroxybutyryl-CoA epimerase / enoyl-CoA isomerase: fadB.
